External stimuli response > temperature > heat response > transcriptional regulator (HsfA1)
Oryza sativa ssp. japonica, MapMan bin assignment (PLAZA 5.0)

Identifier: 26.4.2.1
Parent bin: External stimuli response > temperature > heat response

Genes assigned to this bin (1):
- LOC4334826 (heat stress transcription factor A-1-like)
